Organism: Gossypium schwendimanii. Proteins placed by automatic annotation (unreviewed entries).

Sub-pathway: S-adenosyl-L-methionine from L-methionine
Step 1 of 1: methionine adenosyltransferase (EC 2.5.1.6). Genes: Goshw_001499 (A0A7J9KJJ8), Goshw_005940 (A0A7J9L247), Goshw_018122 (A0A7J9LAC0), Goshw_017784 (A0A7J9LGN2), Goshw_010202 (A0A7J9LLZ2), Goshw_021426 (A0A7J9LPX1), Goshw_016874 (A0A7J9LWE0), Goshw_010232 (A0A7J9M359)
  L-methionine + ATP + H2O = S-adenosyl-L-methionine + phosphate + diphosphate [RHEA:21080]

Pathway: S-adenosyl-L-methionine biosynthesis (amino-acid biosynthesis) in Gossypium schwendimanii.
